Pathway: Biosynthesis of siderophore group nonribosomal peptides - Pseudomonas hamedanensis
KEGG pathway phv01053
Organism: Pseudomonas hamedanensis (Prokaryotes > Bacteria > other Gammaproteobacteria > Pseudomonas)
Derived from the reference map by orthology, which does not show that the pathway is active here.
Only part of this genome's gene assignments is listed here.
Class: Metabolism > Metabolism of terpenoids and polyketides

## Reactions
- 2,3-Dihydroxybenzoate => Enterochelin. 6 ATP + 3 2,3-Dihydroxybenzoate + 3 L-Serine <=> Enterochelin + 6 AMP + 6 Diphosphate (R07644, EC 6.3.2.14). Catalysed by enterobactin synthetase component D / holo-[acyl-carrier protein] synthase: HU739_021850.
